L-proline degradation into L-glutamate in Brucella cytisi

Class: Amino-acid degradation. Proteins placed by automatic annotation (unreviewed entries).

Sub-pathway: L-glutamate from L-proline
Step 2 of 2: L-glutamate gamma-semialdehyde dehydrogenase (EC 1.2.1.88); proline dehydrogenase (EC 1.5.5.2). Genes: putA (BLA27_08595, A0A1J6HP21)
  L-glutamate 5-semialdehyde + NAD(+) + H2O = L-glutamate + NADH + 2 H(+) [RHEA:30235]
  L-proline + a quinone = (S)-1-pyrroline-5-carboxylate + a quinol + H(+) [RHEA:23784]
